A KEGG organism pathway
Organism: Gaoshiqia hydrogeniformans (Prokaryotes > Bacteria > Bacteroidota > Gaoshiqia)
Projected from a reference pathway through KEGG orthologs, so not all of it need apply to this organism.
Only part of this genome's gene assignments is listed here.

Genes
- ACOIT5_04960: 16S ribosomal RNA [K01977]
- rplA (ACOIT5_03160): large subunit ribosomal protein L1 [K02863]
- rplJ (ACOIT5_03155): large subunit ribosomal protein L10 [K02864]
- rplK (ACOIT5_03165): large subunit ribosomal protein L11 [K02867]
- rplN (ACOIT5_12660): large subunit ribosomal protein L14 [K02874]
- rplO (ACOIT5_12705): large subunit ribosomal protein L15 [K02876]
- rplP (ACOIT5_12645): large subunit ribosomal protein L16 [K02878]
- rplQ (ACOIT5_12745): large subunit ribosomal protein L17 [K02879]
- rplR (ACOIT5_12690): large subunit ribosomal protein L18 [K02881]
- rplT (ACOIT5_19430): large subunit ribosomal protein L20 [K02887]
- rplU (ACOIT5_07850): large subunit ribosomal protein L21 [K02888]
- rplV (ACOIT5_12635): large subunit ribosomal protein L22 [K02890]
- rplW (ACOIT5_12620): large subunit ribosomal protein L23 [K02892]
- rplX (ACOIT5_12665): large subunit ribosomal protein L24 [K02895]
- rpmA (ACOIT5_07855): large subunit ribosomal protein L27 [K02899]
- rpmB (ACOIT5_17385): large subunit ribosomal protein L28 [K02902]
- rpmC (ACOIT5_12650): large subunit ribosomal protein L29 [K02904]
- rplC (ACOIT5_12610): large subunit ribosomal protein L3 [K02906]
- rpmD (ACOIT5_12700): large subunit ribosomal protein L30 [K02907]
- rpmF (ACOIT5_05555): large subunit ribosomal protein L32 [K02911]
- rpmG (ACOIT5_17390): large subunit ribosomal protein L33 [K02913]
- rpmH (ACOIT5_04500): large subunit ribosomal protein L34 [K02914]
- rpmI (ACOIT5_19425): large subunit ribosomal protein L35 [K02916]
- ykgO (ACOIT5_12720): large subunit ribosomal protein L36 [K02919]
- rplE (ACOIT5_12670): large subunit ribosomal protein L5 [K02931]
- rplL (ACOIT5_03150): large subunit ribosomal protein L7/L12 [K02935]
- rplI (ACOIT5_16945): large subunit ribosomal protein L9 [K02939]
- rpsA (ACOIT5_19605): small subunit ribosomal protein S1 [K02945]
- rpsK (ACOIT5_12730): small subunit ribosomal protein S11 [K02948]
- rpsL (ACOIT5_12590): small subunit ribosomal protein S12 [K02950]
- rpsM (ACOIT5_12725): small subunit ribosomal protein S13 [K02952]
- rpsN (ACOIT5_12675): small subunit ribosomal protein S14 [K02954]
- rpsO (ACOIT5_04615): small subunit ribosomal protein S15 [K02956]
- rpsQ (ACOIT5_12655): small subunit ribosomal protein S17 [K02961]
- rpsR (ACOIT5_16940): small subunit ribosomal protein S18 [K02963]
- rpsS (ACOIT5_12630): small subunit ribosomal protein S19 [K02965]
- rpsB (ACOIT5_05620): small subunit ribosomal protein S2 [K02967]
- rpsU (ACOIT5_03215): small subunit ribosomal protein S21 [K02970]
- rpsC (ACOIT5_12640): small subunit ribosomal protein S3 [K02982]
- rpsD (ACOIT5_12735): small subunit ribosomal protein S4 [K02986]
- rpsE (ACOIT5_12695): small subunit ribosomal protein S5 [K02988]
- rpsF (ACOIT5_16935): small subunit ribosomal protein S6 [K02990]
- rpsG (ACOIT5_12595): small subunit ribosomal protein S7 [K02992]
- rpsH (ACOIT5_12680): small subunit ribosomal protein S8 [K02994]
- rpsI (ACOIT5_05625): small subunit ribosomal protein S9 [K02996]

The pathway described above: Ribosome - Gaoshiqia hydrogeniformans
KEGG pathway ghy03010
Class: Genetic Information Processing > Translation
